A KEGG organism pathway
Organism: Borrelia crocidurae (Prokaryotes > Bacteria > Spirochaetota > Borrelia)
The steps and any description are KEGG's general ones. This genome's genes are matched to them by orthology.

Genes:
  Q7M_819: polyribonucleotide nucleotidyltransferase [K00962; EC 2.7.7.8]
  Q7M_117: replicative DNA helicase [K02314; EC 5.6.2.3]
  Q7M_719: DNA primase [K02316; EC 2.7.7.101]
  Q7M_587: DNA polymerase III subunit alpha [K02337; EC 2.7.7.7]
  Q7M_442: DNA polymerase III subunit beta [K02338; EC 2.7.7.7]
  Q7M_461: DNA polymerase III subunit delta [K02340; EC 2.7.7.7]
  Q7M_846: DNA repair protein SbcC/Rad50 [K03546]
  Q7M_845: DNA repair protein SbcD/Mre11 [K03547]
  Q7M_29: Holliday junction ATP-dependent DNA helicase RuvA [K03550]
  Q7M_28: holliday junction DNA helicase RuvB [K03551; EC 5.6.2.4]
  Q7M_137: recombination protein RecA [K03553]
  Q7M_639: exodeoxyribonuclease V alpha subunit [K03581; EC 3.1.11.5]
  Q7M_641: exodeoxyribonuclease V beta subunit [K03582; EC 3.1.11.5]
  Q7M_643: exodeoxyribonuclease V gamma subunit [K03583; EC 3.1.11.5]
  Q7M_443: DNA replication and repair protein RecF [K03629]
  Q7M_321: DNA repair protein RecN (Recombination protein N) [K03631]
  Q7M_589: ATP-dependent DNA helicase RecG [K03655; EC 5.6.2.4]
  Q7M_352: ATP-dependent DNA helicase UvrD/PcrA/SRS2 [K03657; EC 5.6.2.4]
  Q7M_20: primosomal protein N' (replication factor Y) (superfamily II helicase) [K04066; EC 5.6.2.4]
  Q7M_469: recombination protein RecR [K06187]
  Q7M_258: single-stranded-DNA-specific exonuclease [K07462; EC 3.1.-.-]

Name of this pathway: Homologous recombination - Borrelia crocidurae
KEGG pathway bcw03440
Class: Genetic Information Processing > Replication and repair
